One subsystem of AGORA2 Lactobacillus salivarius HO66 ATCC 11741, a genome-scale metabolic model of Lactobacillus salivarius HO66 ATCC 11741, version 2.01: 116 reactions and 82 genes.
Reactions are grouped by the subsystem they have in other AGORA2 strains.

- 4-Aminobutanoate [extracellular] + H+ [extracellular] <-> 4-Aminobutanoate [cytoplasm] + H+ [cytoplasm]. Transport of 4-Aminobutyrate  via Proton Symport, Reversible, no gene assigned. MetaNetX MNXR94994.
- Acetaldehyde [extracellular] <-> Acetaldehyde [cytoplasm]. Acetaldehyde Reversible Transport, no gene assigned. MetaNetX MNXR95212.
- Acetate [extracellular] <-> Acetate [cytoplasm]. acetate transporter, no gene assigned.
- 2-Oxoglutarate [extracellular] + H+ [extracellular] <-> 2-Oxoglutarate [cytoplasm] + H+ [cytoplasm]. 2-oxoglutarate reversible transport via symport, encoded by 525364.3.peg.1786. MetaNetX MNXR599.
- L-alanyl-L-aspartate [extracellular] + ATP [cytoplasm] + H2O [cytoplasm] -> ADP [cytoplasm] + L-alanyl-L-aspartate [cytoplasm] + H+ [cytoplasm] + phosphate [cytoplasm]. L-alanyl-L-aspartate transport via ABC system, encoded by 525364.3.peg.1337 or (525364.3.peg.1359 and 525364.3.peg.1361 and 525364.3.peg.1362 and 525364.3.peg.1363) or 525364.3.peg.90. MetaNetX MNXR66728.
- L-alanyl-L-glutamine [extracellular] + ATP [cytoplasm] + H2O [cytoplasm] -> ADP [cytoplasm] + L-alanyl-L-glutamine [cytoplasm] + H+ [cytoplasm] + phosphate [cytoplasm]. L-alanyl-L-glutamine transport via ABC system, encoded by 525364.3.peg.1337 or (525364.3.peg.1359 and 525364.3.peg.1361 and 525364.3.peg.1362 and 525364.3.peg.1363) or 525364.3.peg.90. MetaNetX MNXR66733.
- L-alanyl-L-glutamate [extracellular] + ATP [cytoplasm] + H2O [cytoplasm] -> ADP [cytoplasm] + L-alanyl-L-glutamate [cytoplasm] + H+ [cytoplasm] + phosphate [cytoplasm]. L-alanyl-L-glutamate transport via ABC system, encoded by 525364.3.peg.1337 or (525364.3.peg.1359 and 525364.3.peg.1361 and 525364.3.peg.1362 and 525364.3.peg.1363) or 525364.3.peg.90. MetaNetX MNXR27782.
- L-alanylglycine [extracellular] + ATP [cytoplasm] + H2O [cytoplasm] -> ADP [cytoplasm] + L-alanylglycine [cytoplasm] + H+ [cytoplasm] + phosphate [cytoplasm]. L-alanylglycine transport via ABC system, encoded by 525364.3.peg.1337 or (525364.3.peg.1359 and 525364.3.peg.1361 and 525364.3.peg.1362 and 525364.3.peg.1363) or 525364.3.peg.90. MetaNetX MNXR66734.
- L-alanyl-L-histidine [extracellular] + ATP [cytoplasm] + H2O [cytoplasm] -> ADP [cytoplasm] + L-alanyl-L-histidine [cytoplasm] + H+ [cytoplasm] + phosphate [cytoplasm]. L-alanyl-L-histidine transport via ABC system, encoded by 525364.3.peg.1337 or (525364.3.peg.1359 and 525364.3.peg.1361 and 525364.3.peg.1362 and 525364.3.peg.1363) or 525364.3.peg.90. MetaNetX MNXR66735.
- L-alanyl-L-leucine [extracellular] + ATP [cytoplasm] + H2O [cytoplasm] -> ADP [cytoplasm] + L-alanyl-L-leucine [cytoplasm] + H+ [cytoplasm] + phosphate [cytoplasm]. L-alanyl-L-leucine transport via ABC system, encoded by 525364.3.peg.1337 or (525364.3.peg.1359 and 525364.3.peg.1361 and 525364.3.peg.1362 and 525364.3.peg.1363) or 525364.3.peg.90. MetaNetX MNXR66736.
- L-alanine [extracellular] <-> L-alanine [cytoplasm]. Transport of Alanine via Pat4, encoded by 525364.3.482.peg.
- L-alanyl-L-threonine [extracellular] + ATP [cytoplasm] + H2O [cytoplasm] -> ADP [cytoplasm] + L-alanyl-L-threonine [cytoplasm] + H+ [cytoplasm] + phosphate [cytoplasm]. L-alanyl-L-threonine transport via ABC system, encoded by 525364.3.peg.1337 or (525364.3.peg.1359 and 525364.3.peg.1361 and 525364.3.peg.1362 and 525364.3.peg.1363) or 525364.3.peg.90. MetaNetX MNXR79909.
- Arbutin [extracellular] + Phosphoenolpyruvate [cytoplasm] -> Arbutin 6-phosphate [cytoplasm] + Pyruvate [cytoplasm]. arbutin transport via PEP:Pyr PTS, encoded by (525364.3.peg.282 and 525364.3.peg.285 and 525364.3.peg.339 and 525364.3.peg.340) or (525364.3.peg.282 and 525364.3.peg.285 and 525364.3.peg.339 and 525364.3.peg.340) or (525364.3.peg.282 and 525364.3.peg.285 and 525364.3.peg.339 and 525364.3.peg.340). MetaNetX MNXR27756.
- L-arginine [extracellular] + ATP [cytoplasm] + H2O [cytoplasm] -> ADP [cytoplasm] + L-arginine [cytoplasm] + H+ [cytoplasm] + phosphate [cytoplasm]. L-arginine transport via ABC system (EC 3.6.3.21), encoded by 525364.3.1505_30.peg. MetaNetX MNXR785.
- Benzamide [extracellular] + H+ [extracellular] <-> Benzamide [cytoplasm] + H+ [cytoplasm]. Benzamide transport via proton symport, no gene assigned.
- benzoate [cytoplasm] -> benzoate [extracellular]. beta-glucuronidase reaction product export Benzoate, no gene assigned.
- ATP [cytoplasm] + calcium(2+) [extracellular] + H2O [cytoplasm] -> ADP [cytoplasm] + calcium(2+) [cytoplasm] + H+ [cytoplasm] + phosphate [cytoplasm]. calcium transport via ABC system (EC 3.6.3, 3.6.3.8), no gene assigned. MetaNetX MNXR1035.
- ATP [cytoplasm] + Cadmium [cytoplasm] + H2O [cytoplasm] -> ADP [cytoplasm] + Cadmium [extracellular] + H+ [cytoplasm] + phosphate [cytoplasm]. cadmium transport out via ABC system (EC 3.6.3.3, 3.6.3.46), encoded by 525364.3.peg.1400. MetaNetX MNXR19981.
- ATP [cytoplasm] + L-cysteinylglycine [extracellular] + H2O [cytoplasm] -> ADP [cytoplasm] + L-cysteinylglycine [cytoplasm] + H+ [cytoplasm] + phosphate [cytoplasm]. L-cysteinylglycine transport via ABC system, encoded by 525364.3.peg.1337 or (525364.3.peg.1359 and 525364.3.peg.1361 and 525364.3.peg.1362 and 525364.3.peg.1363) or 525364.3.peg.90. MetaNetX MNXR1130.
- CO2 [extracellular] <-> CO2 [cytoplasm]. CO2 Transporter via Diffusion, no gene assigned. MetaNetX MNXR96810.
- ATP [cytoplasm] + Co2+ [extracellular] + H2O [cytoplasm] -> ADP [cytoplasm] + Co2+ [cytoplasm] + H+ [cytoplasm] + phosphate [cytoplasm]. Cobalt transport via ABC system, no gene assigned. MetaNetX MNXR82019.
- D-alanine [extracellular] + H+ [extracellular] <-> D-alanine [cytoplasm] + H+ [cytoplasm]. D-Alanine Transport via Proton Symport, encoded by 525364.3.peg.1853 and 525364.3.peg.482. MetaNetX MNXR97135.
- H+ [extracellular] + D-serine [extracellular] <-> H+ [cytoplasm] + D-serine [cytoplasm]. d_Serine transport via proton symport, encoded by 525364.3.peg.1853 and 525364.3.peg.482. MetaNetX MNXR1803.
- H+ [extracellular] + D-lactate [extracellular] <-> H+ [cytoplasm] + D-lactate [cytoplasm]. D-Lactate Transport via Proton Symport, no gene assigned. MetaNetX MNXR97838.
- Ethanol [extracellular] + H+ [extracellular] <-> Ethanol [cytoplasm] + H+ [cytoplasm]. ethanol reversible transport via proton symport, no gene assigned.
- ATP [cytoplasm] + Fe2+ [extracellular] + H2O [cytoplasm] -> ADP [cytoplasm] + Fe2+ [cytoplasm] + H+ [cytoplasm] + phosphate [cytoplasm]. iron (II) transport via ABC system, no gene assigned. MetaNetX MNXR2211.
- ATP [cytoplasm] + Fe3+ [extracellular] + H2O [cytoplasm] -> ADP [cytoplasm] + Fe3+ [cytoplasm] + H+ [cytoplasm] + phosphate [cytoplasm]. iron (III) transport via ABC system (EC 3.6.3.30), no gene assigned. MetaNetX MNXR2227.
- ATP [cytoplasm] + Folate [cytoplasm] + H2O [cytoplasm] -> ADP [cytoplasm] + Folate [extracellular] + H+ [cytoplasm] + phosphate [cytoplasm]. Folate Transport by ABCa11, encoded by 525364.3.1452_25.peg.
- Formate [extracellular] <-> Formate [cytoplasm]. formate transport via diffusion, no gene assigned.
- D-Fructose [extracellular] + Phosphoenolpyruvate [cytoplasm] -> D-Fructose 1-phosphate [cytoplasm] + Pyruvate [cytoplasm]. D-fructose transport via PEP:Pyr PTS, encoded by 525364.3.peg.1293 and 525364.3.peg.339 and 525364.3.peg.340. MetaNetX MNXR82881.
- D-Fructose [extracellular] + H+ [extracellular] <-> D-Fructose [cytoplasm] + H+ [cytoplasm]. D-fructose transport in via proton symport reversible, no gene assigned.
- galactitol [extracellular] + Phosphoenolpyruvate [cytoplasm] -> Galactitol 1-phosphate [cytoplasm] + Pyruvate [cytoplasm]. Galactitol transport via PEP:Pyr PTS, encoded by 525364.3.peg.264 and 525364.3.peg.266 and 525364.3.peg.297 and 525364.3.peg.298 and 525364.3.peg.299 and 525364.3.peg.339 and 525364.3.peg.340 and 525364.3.peg.759. MetaNetX MNXR2532.
- ATP [cytoplasm] + D-Galactose [extracellular] + H2O [cytoplasm] -> ADP [cytoplasm] + D-Galactose [cytoplasm] + H+ [cytoplasm] + phosphate [cytoplasm]. D-galactose transport via ABC system (EC 3.6.3.17), no gene assigned. MetaNetX MNXR50923.
- D-Galactose [extracellular] <-> D-Galactose [cytoplasm]. Galactose Transport (Uniport), no gene assigned. MetaNetX MNXR100025.
- ATP [cytoplasm] + D-glucose [extracellular] + H2O [cytoplasm] -> ADP [cytoplasm] + D-glucose [cytoplasm] + H+ [cytoplasm] + phosphate [cytoplasm]. D-glucose transport via ABC system (EC 3.6.3.17), no gene assigned. MetaNetX MNXR93922.
- ATP [cytoplasm] + L-glutamine [extracellular] + H2O [cytoplasm] -> ADP [cytoplasm] + L-glutamine [cytoplasm] + H+ [cytoplasm] + phosphate [cytoplasm]. L-glutamine transport via ABC system (EC 3.6.3.21), encoded by 525364.3.1604_26.peg or 525364.3.621_26_25.peg or 525364.3.621_26_25.peg. MetaNetX MNXR2704.
- L-glutamate [extracellular] + H+ [extracellular] <-> L-glutamate [cytoplasm] + H+ [cytoplasm]. L-glutamate transport via proton symport, reversible, encoded by 525364.3.peg.1093. MetaNetX MNXR31615.
- ATP [cytoplasm] + Glycyl-L-asparagine [extracellular] + H2O [cytoplasm] -> ADP [cytoplasm] + Glycyl-L-asparagine [cytoplasm] + H+ [cytoplasm] + phosphate [cytoplasm]. Glycyl-L-asparagine transport via ABC system, encoded by 525364.3.peg.1337 or (525364.3.peg.1359 and 525364.3.peg.1361 and 525364.3.peg.1362 and 525364.3.peg.1363) or 525364.3.peg.90. MetaNetX MNXR66738.
- ATP [cytoplasm] + Glycyl-L-aspartate [extracellular] + H2O [cytoplasm] -> ADP [cytoplasm] + Glycyl-L-aspartate [cytoplasm] + H+ [cytoplasm] + phosphate [cytoplasm]. Glycyl-L-aspartate transport via ABC system, encoded by 525364.3.peg.1337 or (525364.3.peg.1359 and 525364.3.peg.1361 and 525364.3.peg.1362 and 525364.3.peg.1363) or 525364.3.peg.90. MetaNetX MNXR66732.
- Glycerol 3-phosphate [extracellular] + H+ [extracellular] -> Glycerol 3-phosphate [cytoplasm] + H+ [cytoplasm]. glycerol-3-phosphate transport in via proton symport irreversible, encoded by 525364.3.peg.1739.
- ATP [cytoplasm] + Gly-Cys [extracellular] + H2O [cytoplasm] -> ADP [cytoplasm] + Gly-Cys [cytoplasm] + H+ [cytoplasm] + phosphate [cytoplasm]. Gly-Cys ABC transporter, encoded by 525364.3.peg.1337 or (525364.3.peg.1359 and 525364.3.peg.1361 and 525364.3.peg.1362 and 525364.3.peg.1363) or 525364.3.peg.90. MetaNetX MNXR29608.
- Glycerol [cytoplasm] <-> Glycerol [extracellular]. Glycerol Transport via Channel, encoded by 525364.3.peg.1246 or 525364.3.peg.1409 or 525364.3.peg.509. MetaNetX MNXR100343.
- ATP [cytoplasm] + Glycyl-L-glutamine [extracellular] + H2O [cytoplasm] -> ADP [cytoplasm] + Glycyl-L-glutamine [cytoplasm] + H+ [cytoplasm] + phosphate [cytoplasm]. Glycyl-L-glutamine transport via ABC system, encoded by 525364.3.peg.1337 or (525364.3.peg.1359 and 525364.3.peg.1361 and 525364.3.peg.1362 and 525364.3.peg.1363) or 525364.3.peg.90. MetaNetX MNXR66739.
- ATP [cytoplasm] + Glycyl-L-glutamate [extracellular] + H2O [cytoplasm] -> ADP [cytoplasm] + Glycyl-L-glutamate [cytoplasm] + H+ [cytoplasm] + phosphate [cytoplasm]. Glycyl-L-glutamate transport via ABC system, encoded by 525364.3.peg.1337 or (525364.3.peg.1359 and 525364.3.peg.1361 and 525364.3.peg.1362 and 525364.3.peg.1363) or 525364.3.peg.90. MetaNetX MNXR66729.
- Glycylleucine [extracellular] + H+ [extracellular] -> Glycylleucine [cytoplasm] + H+ [cytoplasm]. Transport of Glycylleucine by the Apical Pept1 Amino Acid Transporters, encoded by 525364.3.peg.1337 or (525364.3.peg.1359 and 525364.3.peg.1361 and 525364.3.peg.1362 and 525364.3.peg.1363) or 525364.3.peg.90. MetaNetX MNXR100350.
- ATP [cytoplasm] + Glycyl-L-methionine [extracellular] + H2O [cytoplasm] -> ADP [cytoplasm] + Glycyl-L-methionine [cytoplasm] + H+ [cytoplasm] + phosphate [cytoplasm]. Glycyl-L-methionine transport via ABC system, encoded by 525364.3.peg.1337 or (525364.3.peg.1359 and 525364.3.peg.1361 and 525364.3.peg.1362 and 525364.3.peg.1363) or 525364.3.peg.90. MetaNetX MNXR66730.
- ATP [cytoplasm] + Glycylphenylalanine [extracellular] + H2O [cytoplasm] -> ADP [cytoplasm] + Glycylphenylalanine [cytoplasm] + H+ [cytoplasm] + phosphate [cytoplasm]. Glycyl-L-phenylalanine transport via ABC system, encoded by 525364.3.peg.1337 or (525364.3.peg.1359 and 525364.3.peg.1361 and 525364.3.peg.1362 and 525364.3.peg.1363) or 525364.3.peg.90. MetaNetX MNXR29610.
- ATP [cytoplasm] + Glycylproline [extracellular] + H2O [cytoplasm] -> ADP [cytoplasm] + Glycylproline [cytoplasm] + H+ [cytoplasm] + phosphate [cytoplasm]. Glycyl-L-proline transport via ABC system, encoded by 525364.3.peg.1337 or (525364.3.peg.1359 and 525364.3.peg.1361 and 525364.3.peg.1362 and 525364.3.peg.1363) or 525364.3.peg.90. MetaNetX MNXR27780.
- ATP [cytoplasm] + Glycyl-L-tyrosine [extracellular] + H2O [cytoplasm] -> ADP [cytoplasm] + Glycyl-L-tyrosine [cytoplasm] + H+ [cytoplasm] + phosphate [cytoplasm]. Glycyl-L-tyrosine transport via ABC system, encoded by 525364.3.peg.1337 or (525364.3.peg.1359 and 525364.3.peg.1361 and 525364.3.peg.1362 and 525364.3.peg.1363) or 525364.3.peg.90. MetaNetX MNXR29611.
- Glycine [extracellular] + H+ [extracellular] <-> Glycine [cytoplasm] + H+ [cytoplasm]. Glycine Reversible Transport via Proton Symport, encoded by 525364.3.1853_7.peg or 525364.3.482_7.peg. MetaNetX MNXR100368.
- H2O [extracellular] <-> H2O [cytoplasm]. H2O Transport via Diffusion, no gene assigned. MetaNetX MNXR98641.
- ATP [cytoplasm] + H2O [cytoplasm] + Hg2+ [cytoplasm] -> ADP [cytoplasm] + H+ [cytoplasm] + Hg2+ [extracellular] + phosphate [cytoplasm]. Mercury (Hg+2) ABC transporter, encoded by 525364.3.peg.1400. MetaNetX MNXR2956.
- Hypoxanthine [extracellular] <-> Hypoxanthine [cytoplasm]. Hypoxanthine Transport, encoded by 525364.3.peg.384. MetaNetX MNXR100749.
- H+ [extracellular] + L-isoleucine [extracellular] <-> H+ [cytoplasm] + L-isoleucine [cytoplasm]. L-isoleucine reversible transport via proton symport, encoded by 525364.3.peg.1403. MetaNetX MNXR3095.
- H+ [extracellular] + Lactulose [extracellular] <-> H+ [cytoplasm] + Lactulose [cytoplasm]. Lactulose transport via proton symport, no gene assigned.
- ATP [cytoplasm] + H2O [cytoplasm] + Lactose [extracellular] -> ADP [cytoplasm] + H+ [cytoplasm] + Lactose [cytoplasm] + phosphate [cytoplasm]. lactose transport via ABC system (import), no gene assigned. MetaNetX MNXR3207.
- H+ [extracellular] + L-leucine [extracellular] <-> H+ [cytoplasm] + L-leucine [cytoplasm]. L-leucine reversible transport via proton symport, encoded by 525364.3.peg.1403. MetaNetX MNXR3223.
- H+ [extracellular] + L-lactate [extracellular] <-> H+ [cytoplasm] + L-lactate [cytoplasm]. L-Lactate Reversible Transport via Proton Symport, no gene assigned. MetaNetX MNXR101277.
- L-malate [extracellular] + Sodium [extracellular] <-> L-malate [cytoplasm] + Sodium [cytoplasm]. na1[c]/malate symporter, encoded by 525364.3.peg.1786. MetaNetX MNXR27594.
- ATP [cytoplasm] + H2O [cytoplasm] + Maltose [extracellular] -> ADP [cytoplasm] + H+ [cytoplasm] + Maltose [cytoplasm] + phosphate [cytoplasm]. maltose transport via ABC system (EC 3.6.3.19), no gene assigned. MetaNetX MNXR3403.
- H+ [extracellular] + L-malate [extracellular] -> H+ [cytoplasm] + L-malate [cytoplasm]. L malate transport in via proton symport, encoded by 525364.3.peg.1786.
- ATP [cytoplasm] + H2O [cytoplasm] + mannotriose (beta-1,4) [extracellular] -> ADP [cytoplasm] + H+ [cytoplasm] + mannotriose (beta-1,4) [cytoplasm] + phosphate [cytoplasm]. mannotriose transport via ABC transporter, no gene assigned.
- D-Mannose [extracellular] + Phosphoenolpyruvate [cytoplasm] -> D-Mannose 6-phosphate [cytoplasm] + Pyruvate [cytoplasm]. D-mannose transport via PEP:Pyr PTS, encoded by (525364.3.peg.1226 and 525364.3.peg.1227 and 525364.3.peg.1228 and 525364.3.peg.1343 and 525364.3.peg.339 and 525364.3.peg.340) or (525364.3.peg.339 and 525364.3.peg.340 and 525364.3.peg.693 and 525364.3.peg.694 and 525364.3.peg.695 and 525364.3.peg.696). MetaNetX MNXR3429.
- ATP [cytoplasm] + H2O [cytoplasm] + Melibiose [extracellular] -> ADP [cytoplasm] + H+ [cytoplasm] + Melibiose [cytoplasm] + phosphate [cytoplasm]. melibiose transport via ABC system (import), no gene assigned.
- ATP [cytoplasm] + H2O [cytoplasm] + L-methionyl-L-alanine [extracellular] -> ADP [cytoplasm] + H+ [cytoplasm] + L-methionyl-L-alanine [cytoplasm] + phosphate [cytoplasm]. L-methionyl-L-alanine transport via ABC system, encoded by 525364.3.peg.1337 or (525364.3.peg.1359 and 525364.3.peg.1361 and 525364.3.peg.1362 and 525364.3.peg.1363) or 525364.3.peg.90. MetaNetX MNXR79907.
- ATP [cytoplasm] + H2O [cytoplasm] + D-Methionine [extracellular] -> ADP [cytoplasm] + H+ [cytoplasm] + D-Methionine [cytoplasm] + phosphate [cytoplasm]. D-methionine transport via ABC system, encoded by (525364.3.peg.1264 and 525364.3.peg.1266) or (525364.3.peg.1275 and 525364.3.peg.1276). MetaNetX MNXR3489.
- ATP [cytoplasm] + H2O [cytoplasm] + L-Methionine Sulfoxide [extracellular] -> ADP [cytoplasm] + H+ [cytoplasm] + L-Methionine Sulfoxide [cytoplasm] + phosphate [cytoplasm]. L-methionine S-oxide transport via ABC system, encoded by (525364.3.peg.1264 and 525364.3.peg.1266) or (525364.3.peg.1275 and 525364.3.peg.1276). MetaNetX MNXR3496.
- ATP [cytoplasm] + H2O [cytoplasm] + L-methionine-R-sulfoxide [extracellular] -> ADP [cytoplasm] + H+ [cytoplasm] + L-methionine-R-sulfoxide [cytoplasm] + phosphate [cytoplasm]. L-methionine R-oxide transport via ABC system, encoded by (525364.3.peg.1264 and 525364.3.peg.1266) or (525364.3.peg.1275 and 525364.3.peg.1276). MetaNetX MNXR27805.
- D-Mannitol [extracellular] + Phosphoenolpyruvate [cytoplasm] -> D-Mannitol 1-phosphate [cytoplasm] + Pyruvate [cytoplasm]. mannitol transport via PEP:Pyr PTS, encoded by 525364.3.peg.1420 and 525364.3.peg.1421 and 525364.3.peg.339 and 525364.3.peg.340. MetaNetX MNXR38088.
- H+ [extracellular] + Mn2+ [extracellular] -> H+ [cytoplasm] + Mn2+ [cytoplasm]. manganese transport in via proton symport, encoded by 525364.3.peg.871. MetaNetX MNXR69476.
- Nicotinate [extracellular] -> Nicotinate [cytoplasm]. Uptake of Nicotinic Acid, no gene assigned. MetaNetX MNXR3743.
- H+ [extracellular] + Sodium [cytoplasm] -> H+ [cytoplasm] + Sodium [extracellular]. sodium transport out via proton antiport, encoded by 525364.3.peg.1410 or (525364.3.peg.1410 and 525364.3.peg.891) or 525364.3.peg.1511 or (525364.3.peg.1511 and 525364.3.peg.891).
- Ammonium [extracellular] <-> Ammonium [cytoplasm]. Transport of Ammonium ion (EC 3.2.1.18), no gene assigned. MetaNetX MNXR82602.
- O2 [extracellular] <-> O2 [cytoplasm]. O2 Transport (Diffusion), no gene assigned. MetaNetX MNXR102090.
- ATP [cytoplasm] + H2O [cytoplasm] + Lead [cytoplasm] -> ADP [cytoplasm] + H+ [cytoplasm] + Lead [extracellular] + phosphate [cytoplasm]. Lead (Pb+2) ABC transporter, encoded by 525364.3.peg.1400. MetaNetX MNXR94339.
- H+ [extracellular] + L-phenylalanine [extracellular] <-> H+ [cytoplasm] + L-phenylalanine [cytoplasm]. L-phenylalanine reversible transport via proton symport, no gene assigned. MetaNetX MNXR29122.
- ATP [cytoplasm] + H2O [cytoplasm] + phosphate [extracellular] -> ADP [cytoplasm] + H+ [cytoplasm] + 2 phosphate [cytoplasm]. phosphate transport via ABC system (EC 3.6.3.27), encoded by 525364.3.peg.1876 and 525364.3.peg.1877 and 525364.3.peg.1878 and 525364.3.peg.1879 and 525364.3.peg.1880. MetaNetX MNXR4293.
- Sodium [extracellular] + (R)-Pantothenate [extracellular] -> Sodium [cytoplasm] + (R)-Pantothenate [cytoplasm]. Pantothenate sodium symporter, no gene assigned. MetaNetX MNXR103054.
- ATP [cytoplasm] + H2O [cytoplasm] + Putrescine [extracellular] -> ADP [cytoplasm] + H+ [cytoplasm] + phosphate [cytoplasm] + Putrescine [cytoplasm]. Putrescine-ABC transport (EC 3.6.3.31), encoded by 525364.3.peg.1247 and 525364.3.peg.1248 and 525364.3.peg.1249 and 525364.3.peg.1250. MetaNetX MNXR29076.
- ATP [cytoplasm] + H2O [cytoplasm] + Pyridoxine [extracellular] -> ADP [cytoplasm] + H+ [cytoplasm] + phosphate [cytoplasm] + Pyridoxine [cytoplasm]. Pyridoxine transport via ECF transporter, encoded by 525364.3.1385_18.peg.
- Pyridoxal [extracellular] <-> Pyridoxal [cytoplasm]. Transport of Pyridoxal, no gene assigned. MetaNetX MNXR103370.
- ATP [cytoplasm] + H2O [cytoplasm] + Raffinose [extracellular] -> ADP [cytoplasm] + H+ [cytoplasm] + phosphate [cytoplasm] + Raffinose [cytoplasm]. raffinose transport via ABC system (import), no gene assigned.
- H+ [extracellular] + Riboflavin [extracellular] <-> H+ [cytoplasm] + Riboflavin [cytoplasm]. riboflavin transport in via proton symport reversible, encoded by 525364.3.peg.897. MetaNetX MNXR4624.
- Phosphoenolpyruvate [cytoplasm] + Salicin [extracellular] -> Pyruvate [cytoplasm] + Salicin 6-phosphate [cytoplasm]. salicin transport via PEP:Pyr PTS, encoded by (525364.3.peg.282 and 525364.3.peg.285 and 525364.3.peg.339 and 525364.3.peg.340) or (525364.3.peg.282 and 525364.3.peg.285 and 525364.3.peg.339 and 525364.3.peg.340) or (525364.3.peg.282 and 525364.3.peg.285 and 525364.3.peg.339 and 525364.3.peg.340). MetaNetX MNXR55898.
- Phosphoenolpyruvate [cytoplasm] + D-glucitol [extracellular] -> Pyruvate [cytoplasm] + D-Sorbitol 6-phosphate [cytoplasm]. D sorbitol transport via PEPPyr PTS, encoded by 525364.3.peg.1096 and 525364.3.peg.339 and 525364.3.peg.340 and 525364.3.peg.73 and 525364.3.peg.74 and 525364.3.peg.75. MetaNetX MNXR4785.
- H+ [extracellular] + L-serine [extracellular] <-> H+ [cytoplasm] + L-serine [cytoplasm]. L-serine reversible transport via proton symport, encoded by 525364.3.peg.1853 and 525364.3.peg.482. MetaNetX MNXR104352.
- H+ [extracellular] + sulfate [extracellular] <-> H+ [cytoplasm] + sulfate [cytoplasm]. sulfate transport in via proton symport, no gene assigned. MetaNetX MNXR4870.
- ATP [cytoplasm] + H2O [cytoplasm] + Spermidine [extracellular] -> ADP [cytoplasm] + H+ [cytoplasm] + phosphate [cytoplasm] + Spermidine [cytoplasm]. spermidine transport via ABC system (EC 3.6.3.31), encoded by 525364.3.peg.1247 and 525364.3.peg.1248 and 525364.3.peg.1249 and 525364.3.peg.1250. MetaNetX MNXR29075.
- ATP [cytoplasm] + H2O [cytoplasm] + Stachyose [extracellular] -> ADP [cytoplasm] + H+ [cytoplasm] + phosphate [cytoplasm] + Stachyose [cytoplasm]. stachyose transport via ABC system (import), no gene assigned.
- H+ [extracellular] + Succinate [extracellular] <-> H+ [cytoplasm] + Succinate [cytoplasm]. succinate transport via proton symport, no gene assigned. MetaNetX MNXR4949.
- Phosphoenolpyruvate [cytoplasm] + Sucrose [extracellular] -> Pyruvate [cytoplasm] + Sucrose 6-phosphate [cytoplasm]. sucrose transport via PEP:Pyr PTS (EC 2.7.1.69), encoded by 525364.3.peg.1203 and 525364.3.peg.339 and 525364.3.peg.340. MetaNetX MNXR4963.
- ATP [cytoplasm] + H2O [cytoplasm] + Thiamin [extracellular] -> ADP [cytoplasm] + H+ [cytoplasm] + phosphate [cytoplasm] + Thiamin [cytoplasm]. thiamine transport via ABC system, encoded by 525364.3.1390.peg. MetaNetX MNXR5051.
- Phosphoenolpyruvate [cytoplasm] + Trehalose [extracellular] -> Pyruvate [cytoplasm] + alpha,alpha-Trehalose 6-phosphate [cytoplasm]. trehalose transport via PEP:Pyr PTS (EC 2.7.1.69), encoded by 525364.3.peg.1535 and 525364.3.peg.339 and 525364.3.peg.340. MetaNetX MNXR5126.
- H+ [extracellular] + L-tryptophan [extracellular] <-> H+ [cytoplasm] + L-tryptophan [cytoplasm]. L-tryptophan reversible transport via proton symport, no gene assigned. MetaNetX MNXR5145.
- H+ [extracellular] + L-tyrosine [extracellular] <-> H+ [cytoplasm] + L-tyrosine [cytoplasm]. L-tyrosine reversible transport via proton symport, no gene assigned. MetaNetX MNXR5180.
- H+ [extracellular] + uracil [extracellular] -> H+ [cytoplasm] + uracil [cytoplasm]. uracil transport in via proton symport, encoded by 525364.3.peg.792.
- H+ [extracellular] + L-valine [extracellular] <-> H+ [cytoplasm] + L-valine [cytoplasm]. L-valine reversible transport via proton symport, encoded by 525364.3.peg.1403. MetaNetX MNXR5323.
- H+ [extracellular] + Xanthine [extracellular] <-> H+ [cytoplasm] + Xanthine [cytoplasm]. xanthine transport in via proton symport, encoded by 525364.3.1804.peg. MetaNetX MNXR5350.
- ATP [cytoplasm] + H2O [cytoplasm] + Zinc [extracellular] -> ADP [cytoplasm] + H+ [cytoplasm] + phosphate [cytoplasm] + Zinc [cytoplasm]. zinc transport via ABC system (EC 3.6.3.5), encoded by 525364.3.peg.1449 and 525364.3.peg.1450 and 525364.3.peg.1451. MetaNetX MNXR5385.
- L-glutamate [extracellular] + Sodium [extracellular] -> L-glutamate [cytoplasm] + Sodium [cytoplasm]. Major Facilitator (Mfs) Tcdb:2.A.18.6.3, encoded by 525364.3.peg.1093.
- Chloride [extracellular] <-> Chloride [cytoplasm]. Major Facilitator(MFS) TCDB:2.A.1.14.6, encoded by 525364.3.peg.89. MetaNetX MNXR1218.
- 7-Aminoclonazepam [extracellular] <-> 7-Aminoclonazepam [cytoplasm]. 7-Aminoclonazepam transport, reversible, hypothetical reaction, no gene assigned.
- 7-Amino Nitrozepam [extracellular] <-> 7-Amino Nitrozepam [cytoplasm]. 7-Amino Nitrozepam transport, reversible, hypothetical reaction, no gene assigned.
- Chloramphenicol [extracellular] <-> Chloramphenicol [cytoplasm]. Chloramphenicol transport, reversible, hypothetical reaction, no gene assigned.
- Clonazepam [extracellular] <-> Clonazepam [cytoplasm]. Clonazepam transport, reversible, hypothetical reaction, no gene assigned.
- Nitrosochloramphenicol [extracellular] <-> Nitrosochloramphenicol [cytoplasm]. Nitrosochloramphenicol transport, reversible, hypothetical reaction, no gene assigned.
- Nitrazepam, Benzalin, Neozepam [extracellular] <-> Nitrazepam, Benzalin, Neozepam [cytoplasm]. Nitrazepam transport, reversible, hypothetical reaction, no gene assigned.
- o-Succinylbenzoate [extracellular] <-> o-Succinylbenzoate [cytoplasm]. Transport of O-Succinylbenzoate, hypothetical reaction, no gene assigned.
- ATP [cytoplasm] + Cu2+ [extracellular] + H2O [cytoplasm] -> ADP [cytoplasm] + Cu2+ [cytoplasm] + H+ [cytoplasm] + phosphate [cytoplasm]. Copper transport via ABC system (EC 3.6.3.4), encoded by 525364.3.peg.105 or 525364.3.peg.1400. MetaNetX MNXR19990.
- ATP [cytoplasm] + Cu2+ [cytoplasm] + H2O [cytoplasm] -> ADP [cytoplasm] + Cu2+ [extracellular] + H+ [cytoplasm] + phosphate [cytoplasm]. Copper export via ATPase (EC 3.6.3, 3.6.3.4), encoded by 525364.3.peg.105 or 525364.3.peg.1400. MetaNetX MNXR19990.
- L-histidine [cytoplasm] <-> L-histidine [extracellular]. Transport of L-Histidine by Y+ Transporter, encoded by 525364.3.1358_16.peg.
- H+ [extracellular] + L-histidine [extracellular] -> H+ [cytoplasm] + L-histidine [cytoplasm]. L histidine transport in via proton symport, no gene assigned.
- potassium [extracellular] <-> potassium [cytoplasm]. potassium transport via uniport reversible (facilitated diffusion), no gene assigned. MetaNetX MNXR3189.
- H+ [extracellular] + potassium [cytoplasm] -> H+ [cytoplasm] + potassium [extracellular]. potassium proton antiporter irreversible, encoded by 525364.3.peg.1205 and 525364.3.peg.1206.
- ATP [cytoplasm] + H2O [cytoplasm] + magnesium [extracellular] -> ADP [cytoplasm] + H+ [cytoplasm] + magnesium [cytoplasm] + phosphate [cytoplasm]. magnesium transport via ABC system (EC 3.6.3.2), no gene assigned. MetaNetX MNXR3513.
- magnesium [cytoplasm] <-> magnesium [extracellular]. magnesium transport in/out via permease (no H+), encoded by 525364.3.peg.1810. MetaNetX MNXR3516.

Subsystem: Transport, extracellular